A KEGG organism pathway
Organism: Bombella sp. ESL0368 (Prokaryotes > Bacteria > Alphaproteobacteria > Bombella)
The steps and any description are KEGG's general ones. This genome's genes are matched to them by orthology.

## Reaction sequence 1
Step 1: 3-Phospho-D-glycerate => 3-Phosphonooxypyruvate. 3-Phospho-D-glycerate + NAD+ <=> 3-Phosphonooxypyruvate + NADH + H+ (R01513, EC 1.1.1.95). Catalysed by D-3-phosphoglycerate dehydrogenase / 2-oxoglutarate reductase: serA (GN304_03870).
Step 2: 3-Phosphonooxypyruvate => O-Phospho-L-serine. O-Phospho-L-serine + 2-Oxoglutarate <=> 3-Phosphonooxypyruvate + L-Glutamate (R04173, EC 2.6.1.52). Catalysed by phosphoserine aminotransferase: GN304_07960.
Step 3: O-Phospho-L-serine => L-Serine. O-Phospho-L-serine + H2O <=> L-Serine + Orthophosphate (R00582, EC 3.1.3.3). Catalysed by phosphoserine phosphatase: serB (GN304_00085).

## Further reactions
Glycine => L-Serine. 5,10-Methylenetetrahydrofolate + Glycine + H2O <=> Tetrahydrofolate + L-Serine (R00945, EC 2.1.2.1). Catalysed by glycine hydroxymethyltransferase: GN304_04180.
2-Phospho-D-glycerate <=> Phosphoenolpyruvate. 2-Phospho-D-glycerate <=> Phosphoenolpyruvate + H2O (R00658, EC 4.2.1.11). Catalysed by enolase 1/2/3: GN304_04010.
Phosphoenolpyruvate => Oxaloacetate. Orthophosphate + Oxaloacetate <=> H2O + Phosphoenolpyruvate + CO2 (R00345, EC 4.1.1.31). Catalysed by phosphoenolpyruvate carboxylase: GN304_05445.
Glycerone phosphate <=> D-Fructose 1,6-bisphosphate. D-Fructose 1,6-bisphosphate <=> Glycerone phosphate + D-Glyceraldehyde 3-phosphate (R01068, EC 4.1.2.13). Catalysed by fructose-bisphosphate aldolase, class II: fbaA (GN304_08075).
D-Fructose 1,6-bisphosphate => D-Fructose 6-phosphate. D-Fructose 1,6-bisphosphate + H2O <=> D-Fructose 6-phosphate + Orthophosphate (R00762, EC 3.1.3.11). Catalysed by fructose-1,6-bisphosphatase II / sedoheptulose-1,7-bisphosphatase: glpX (GN304_00945).
L-Serine => 5,10-Methylenetetrahydromethanopterin. L-Serine + 5,6,7,8-Tetrahydromethanopterin <=> 5,10-Methylenetetrahydromethanopterin + Glycine + H2O (R09099, EC 2.1.2.1). Catalysed by glycine hydroxymethyltransferase: GN304_04180.
2-Phospho-D-glycerate <=> 3-Phospho-D-glycerate (R01518, EC 5.4.2.11). Catalysed by 2,3-bisphosphoglycerate-dependent phosphoglycerate mutase: gpmA (GN304_04385), gpmA (GN304_02710).
S-(Hydroxymethyl)glutathione => S-Formylglutathione. S-(Hydroxymethyl)glutathione + NAD+ <=> S-Formylglutathione + NADH + H+ (R06983, EC 1.1.1.284). Catalysed by S-(hydroxymethyl)glutathione dehydrogenase / alcohol dehydrogenase: GN304_04855.
S-Formylglutathione => Formate. S-Formylglutathione + H2O <=> Formate + Glutathione (R00527, EC 3.1.2.12). Catalysed by S-formylglutathione hydrolase: fghA (GN304_04850).

Name of this pathway: Methane metabolism - Bombella sp. ESL0368
KEGG pathway bob00680
Class: Metabolism > Energy metabolism

## Modules complete in this genome
Serine biosynthesis, glycerate-3P => serine (M00020)
